Glycerol degradation via glycerol kinase pathway in Segnochrobactrum spirostomi

Class: Polyol metabolism. Proteins placed by automatic annotation (unreviewed entries).

Sub-pathway: sn-glycerol 3-phosphate from glycerol
Step 1 of 1: glycerol kinase (EC 2.7.1.30). Genes: glpK (F0357_11100, A0A6A7Y4P2)
  glycerol + ATP = sn-glycerol 3-phosphate + ADP + H(+) [RHEA:21644]
